trehalose degradation II (cytosolic)

Organism: Tarenaya hassleriana
Source: SpiderflowerCyc enzyme list, placed on PMN pathways by enzyme name (computationally predicted pathway/genome database)

Identifier: PWY0-1182
Pathway class: Trehalose Degradation
Linked pathways: α,α-trehalose -> trehalose biosynthesis I; β-D-glucose 6-phosphate -> glycolysis I (from glucose 6-phosphate)
Evidence in the reference record: experimental

Summary (from the reference record of this pathway):
General information: Until recently, the existence of α,α-trehalose (a disaccharide widespread among microorganisms and invertebrates and involved in stress protection, particularly with regard to desiccation, freezing, and heat stress), in vascular plants was under debate. However, trehalose has since been shown to be present in Arabidopsis [PMID 11161063, 11520870]. Trehalase, the enzyme activity that hydrolyses α,α-trehalose, is present in all organs of higher plants, with the highest activities in flowers. In Arabidopsis, trehalase activity is present in multiple tissues and it is particularly high in flowers [PMID 11161063]. In Arabidopsis, the formation of Clubroot, a disease characterized by stunted growth and by gall formation in the root system of infected plants, resulted in a strong increase in trehalase activity in the roots (including the hypocotyls) [PMID 12118885].

Reaction steps:
1. α,α-trehalose + H2O => β-D-glucopyranose + α-D-glucopyranose (EC 3.2.1.28; TREHALA-RXN; location: periplasm (sensu Gram-negative Bacteria), cytosol)
   enzyme: trehalase, encoded by LOC104806447
2. D-glucopyranose + ATP => D-glucopyranose 6-phosphate + ADP + H+ (EC 2.7.1.1, 2.7.1.2; GLUCOKIN-RXN)
   enzyme: hexokinase, encoded by LOC104811184, LOC104814575, LOC104817817, LOC104819957, LOC104824121, LOC104804004, LOC104804544

Genes (8): LOC104806447, LOC104811184, LOC104814575, LOC104817817, LOC104819957, LOC104824121, LOC104804004, LOC104804544
